Pathway: Quorum sensing - Thioclava litoralis
KEGG pathway tlb02024
Organism: Thioclava litoralis (Prokaryotes > Bacteria > Alphaproteobacteria > Thioclava)
Projected from a reference pathway through KEGG orthologs, so not all of it need apply to this organism.
Only part of this genome's gene assignments is listed here.
Class: Cellular Processes > Cellular community - prokaryotes

## Genes
  ribA (RPE78_06590): GTP cyclohydrolase II [K01497; EC 3.5.4.25]
  trpE (RPE78_11085): anthranilate synthase component I [K01657; EC 4.1.3.27]
  RPE78_12060: branched-chain amino acid ABC transporter permease [K01998]
  RPE78_12085: ABC transporter substrate-binding protein [K01999]
  RPE78_14995: ABC transporter permease [K02054]
  RPE78_10850: extracellular solute-binding protein [K02055]
  secA (RPE78_05745): preprotein translocase subunit SecA [K03070; EC 7.4.2.8]
  secB (RPE78_07630): preprotein translocase subunit SecB [K03071]
  secE (RPE78_03460): preprotein translocase subunit SecE [K03073]
  secG (RPE78_01850): preprotein translocase subunit SecG [K03075]
  secY (RPE78_03255): preprotein translocase subunit SecY [K03076]
  ffh (RPE78_04765): signal recognition particle subunit SRP54 [K03106; EC 3.6.5.4]
  ftsY (RPE78_01755): fused signal recognition particle receptor [K03110]
  yajC (RPE78_12460): preprotein translocase subunit YajC [K03210]
  yidC (RPE78_03075): YidC/Oxa1 family membrane protein insertase [K03217]
  hfq (RPE78_12575): host factor-I protein [K03666]
  ribD (RPE78_02450): diaminohydroxyphosphoribosylaminopyrimidine deaminase / 5-amino-6-(5-phosphoribosylamino)uracil reductase [K11752; EC 3.5.4.26, 1.1.1.193]
